Arginine biosynthesis in Saccharobesus litoralis CCB-QB4

Genome GCF_003063625.1 (Gammaproteobacteria); 12 of 12 orthologous groups present.

- ArgA, N-acetylglutamate synthase (COG1246; EC 2.3.1.1): C2869_RS08610 (WP_108602549.1, 642 aa), C2869_RS08615 (WP_108602550.1, 436 aa), C2869_RS10420 (WP_108602874.1, 150 aa)
- ArgJ, Glutamate N-acetyltransferase (ornithine transacetylase) (COG1364; EC 2.3.1.1;EC 2.3.1.35): C2869_RS19750 (WP_108604553.1, 414 aa)
- ArgB, N-acetylglutamate kinase (COG0548; EC 2.7.2.8): C2869_RS08595 (WP_108602546.1, 260 aa), C2869_RS08615 (WP_108602550.1, 436 aa)
- ArgC, N-acetyl-gamma-glutamylphosphate reductase (COG0002; EC 1.2.1.38): C2869_RS08590 (WP_108602545.1, 337 aa)
- ArgD, Acetylornithine aminotransferase (COG0160; EC 2.6.1.11): C2869_RS01080 (WP_108601197.1, 436 aa), C2869_RS04250 (WP_108601771.1, 417 aa)
- ArgD, Acetylornithine aminotransferase (COG4992; EC 2.6.1.11;EC 2.6.1.17): C2869_RS19105 (WP_108604443.1, 408 aa)
- ArgE, Acetylornithine deacetylase (COG0624; EC 3.5.1.16): C2869_RS14970 (WP_108603719.1, 380 aa)
- CarA, Carbamoylphosphate synthase small subunit (COG0505; EC 6.3.5.5): C2869_RS11790 (WP_108603121.1, 376 aa)
- CarB, Carbamoylphosphate synthase large subunit (COG0458; EC 6.3.5.5): C2869_RS11795 (WP_108603122.1, 1072 aa)
- ArgF, Ornithine carbamoyltransferase (COG0078; EC 2.1.3.3): C2869_RS08600 (WP_108602547.1, 302 aa)
- ArgG, Argininosuccinate synthase (COG0137; EC 6.3.4.5): C2869_RS08605 (WP_108602548.1, 403 aa)
- ArgH, Argininosuccinate lyase (COG0165; EC 4.3.2.1): C2869_RS08610 (WP_108602549.1, 642 aa)
